Phospholipid metabolism in Paraphotobacterium marinum

Class: Lipid metabolism. Proteins placed by automatic annotation (unreviewed entries).

Member: phosphate acyltransferase (EC 2.3.1.274). Genes: plsX (CF386_00465, A0A220VBB6)
  a fatty acyl-[ACP] + phosphate = an acyl phosphate + holo-[ACP] [RHEA:42292]
